AGORA2 Clostridium paraputrificum ERR1022469: Nitrogen metabolism
Organism: Clostridium paraputrificum ERR1022469
3 reactions and 4 genes.

reaction | equation | compartment | EC | gene rule | PMID
NIT_n1p4: Nitrogenase | 16 ATP + 8 Reduced ferredoxin + 16 H2O + 2 Nitrogen -> 16 ADP + 8 Oxidized ferredoxin + 2 Hydrogen + 12 H+ + 4 Ammonium + 16 phosphate | cytosol | 1.19.6.1 | ERR1022469.contigs.RAST.CDS.3602 or ERR1022469.contigs.RAST.CDS.3603 or ERR1022469.contigs.RAST.CDS.3599 | -
NODOx: nitric oxide dioxygenase | NADH + 2 Nitric oxide + 2 O2 -> H+ + NAD+ + 2 Nitrate | cytosol | 1.14.12.17 | ERR1022469.contigs.RAST.CDS.603 | -
NODOy: nitric oxide dioxygenase | NADPH + 2 Nitric oxide + 2 O2 -> H+ + NADP+ + 2 Nitrate | cytosol | 1.14.12.17 | ERR1022469.contigs.RAST.CDS.603 | -